CDP-diacylglycerol biosynthesis in Pantoea wallisii

Class: Phospholipid metabolism. Proteins placed by automatic annotation (unreviewed entries).

Sub-pathway: CDP-diacylglycerol from sn-glycerol 3-phosphate
Step 1 of 3: glycerol-3-phosphate 1-O-acyltransferase (EC 2.3.1.15). Genes: plsB (HA48_00325, A0A1X1DEZ3)
  sn-glycerol 3-phosphate + an acyl-CoA = a 1-acyl-sn-glycero-3-phosphate + CoA [RHEA:15325]
Step 2 of 3: 1-acylglycerol-3-phosphate O-acyltransferase (EC 2.3.1.51). Genes: HA48_04160 (A0A1X1DD87)
  a 1-acyl-sn-glycero-3-phosphate + an acyl-CoA = a 1,2-diacyl-sn-glycero-3-phosphate + CoA [RHEA:19709]
Step 3 of 3: phosphatidate cytidylyltransferase (EC 2.7.7.41). Genes: HA48_11185 (A0A1X1D8Y2)
  a 1,2-diacyl-sn-glycero-3-phosphate + CTP + H(+) = a CDP-1,2-diacyl-sn-glycerol + diphosphate [RHEA:16229]
